Pantothenate and CoA biosynthesis in unclassified Gordonibacter (metagenomic species pangenome msp_1140)
Subsystem of Gut microbiome atlas model msp_1140, a genome-scale metabolic model of unclassified Gordonibacter (metagenomic species pangenome msp_1140). It holds 11 reactions.
The model file names no subsystems; reactions are grouped by the subsystem or pathway that their identifiers have in BiGG, VMH, KEGG or MetaCyc, so a group may be only a fragment of its pathway.

1. 2-Acetolactate pyruvate-lyase (carboxylating) (rxn00003), EC 2.2.1.6, 4.1.3.18
   2 Pyruvate + H+ => CO2 + ALCTT  (cytosol)

2. 2,3-Dihydroxy-3-methylbutanoate:NADP+ oxidoreductase (isomerizing) (rxn02186), EC 1.1.1.86
   NADPH + H+ + ALCTT => NADP + 2,3-Dihydroxy-isovalerate  (cytosol)

3. 2,3-Dihydroxy-3-methylbutanoate hydro-lyase (rxn00898), EC 4.2.1.9
   2,3-Dihydroxy-isovalerate => H2O + 3-Methyl-2-oxobutanoate  (cytosol)

4. ATP:pantothenate 4'-phosphotransferase (rxn02128), EC 2.7.1.33, 2.7.1.34
   ATP + Pantetheine => ADP + Phosphopantetheine  (cytosol)

5. ATP:pantetheine-4'-phosphate adenylyltransferase (rxn02175), EC 2.7.7.3
   ATP + Phosphopantetheine <=> PPi + Dephospho-CoA  (cytosol)

6. ATP:dephospho-CoA 3'-phosphotransferase (rxn00100), EC 2.7.1.24
   ATP + Dephospho-CoA => ADP + CoA  (cytosol)

7. ATP:pantothenate 4'-phosphotransferase (rxn03047), EC 2.7.1.33
   ATP + N-Pantothenoylcysteine <=> ADP + (R)-4'-Phosphopantothenoyl-L-cysteine  (cytosol)

8. N-[(R)-4'-Phosphopantothenoyl]-L-cysteine carboxy-lyase (rxn02341), EC 4.1.1.36
   H+ + (R)-4'-Phosphopantothenoyl-L-cysteine => CO2 + Phosphopantetheine  (cytosol)

9. CoA:apo-[acyl-carrier-protein] pantetheinephosphotransferase (rxn06023), EC 2.7.8.7
   CoA + apo-ACP => Adenosine 3-5-bisphosphate + ACP  (cytosol)

10. ATP:pantothenate 4'-phosphotransferase (rxn12510), EC 2.7.1.33
   ATP + PAN => ADP + 4-phosphopantothenate  (cytosol)

11. phosphopantothenate-cysteine ligase (rxn09177), EC 6.3.2.5
   CTP + L-Cysteine + 4-phosphopantothenate => PPi + CMP + (R)-4'-Phosphopantothenoyl-L-cysteine  (cytosol)